Pathway: Sulfur relay system - Xanthomonas fragariae
KEGG pathway xfr04122
Organism: Xanthomonas fragariae (Prokaryotes > Bacteria > other Gammaproteobacteria > Xanthomonas)
Projected from a reference pathway through KEGG orthologs, so not all of it need apply to this organism.
Class: Genetic Information Processing > Folding, sorting and degradation

Interactions and regulation (reference wiring, genes placed by orthology):
- Key: -> activation, -| inhibition, => induced expression, =| repressed expression, --- binding, -+- dissociation, ..> indirect effect, -/- lost interaction, ... state change.
- BER92_16825 [iscS] -> BER92_08320 [TST]
- BER92_14105 [moaD] --- BER92_10055 [moeZR]
- BER92_14105 [moaD] -> BER92_14100 [MOCS2B]
- BER92_16825 [iscS] -> BER92_10055 [moeZR]

Genes:
- BER92_16825: hypothetical protein [K04487; EC 2.8.1.7]
- BER92_08320: sulfurtransferase [K01011; EC 2.8.1.1, 2.8.1.2]
- BER92_10180: tRNA 2-thiouridine(34) synthase MnmA [K00566; EC 2.8.1.13]
- BER92_14100: molybdopterin-converting factor chain 2 [K03635; EC 2.8.1.12]
- BER92_14115: cyclic pyranopterin phosphate synthase [K03639; EC 4.1.99.22]
- BER92_14105: molybdopterin synthase sulfur carrier subunit [K03636]
- BER92_10055: molybdopterin biosynthesis protein MoeB [K21147; EC 2.7.7.80, 2.7.7.-, 2.8.1.11, 2.8.1.-]
- BER92_14110: molybdenum cofactor biosynthesis protein C [K03637; EC 4.6.1.17]
- BER92_05015: molybdenum cofactor biosynthesis protein B [K03638; EC 2.7.7.75]
- BER92_05370: sulfur carrier protein ThiS [K03154]
